Protoporphyrin-IX biosynthesis in Plenodomus lingam JN3

Class: Porphyrin-containing compound metabolism. Proteins placed by automatic annotation (unreviewed entries).

Sub-pathway: 5-aminolevulinate from glycine
Step 1 of 1: 5-aminolevulinate synthase (EC 2.3.1.37). Genes: LEMA_P020030.1 (E5AB32)
  succinyl-CoA + glycine + H(+) = 5-aminolevulinate + CO2 + CoA [RHEA:12921]

Sub-pathway: coproporphyrinogen-III from 5-aminolevulinate
Step 1 of 4: porphobilinogen synthase (EC 4.2.1.24). Genes: LEMA_P046060.1 (E5R4D2)
  2 5-aminolevulinate = porphobilinogen + 2 H2O + H(+) [RHEA:24064]
Step 2 of 4: hydroxymethylbilane synthase (EC 2.5.1.61). Genes: LEMA_P109080.1 (E4ZZ48)
  4 porphobilinogen + H2O = hydroxymethylbilane + 4 NH4(+) [RHEA:13185]
Step 4 of 4: uroporphyrinogen decarboxylase (EC 4.1.1.37). Genes: LEMA_P024990.1 (E4ZXD7)
  uroporphyrinogen III + 4 H(+) = coproporphyrinogen III + 4 CO2 [RHEA:19865]
  uroporphyrinogen I + 4 H(+) = coproporphyrinogen I + 4 CO2 [RHEA:31239]

Sub-pathway: protoporphyrin-IX from protoporphyrinogen-IX
Step 1 of 1: protoporphyrinogen oxidase (EC 1.3.3.4). Genes: LEMA_P030070.1 (E4ZW79)
  protoporphyrinogen IX + 3 O2 = protoporphyrin IX + 3 H2O2 [RHEA:25576]

Not placed at a step:
Other members. Genes: LEMA_P006230.1 (E5AF47)
